Organism: Saonia flava. Proteins placed by automatic annotation (unreviewed entries).

Sub-pathway: phenylpyruvate from prephenate
Step 1 of 1: prephenate dehydratase (EC 4.2.1.51). Genes: GGR42_001294 (A0A846QW83)
  prephenate + H(+) = 3-phenylpyruvate + CO2 + H2O [RHEA:21648]

Pathway: L-phenylalanine biosynthesis (amino-acid biosynthesis) in Saonia flava.
